A KEGG organism pathway
Organism: Paraprevotella clara (Prokaryotes > Bacteria > Bacteroidota > Paraprevotella)
Derived from the reference map by orthology, which does not show that the pathway is active here.

## Genes
- PC1C4_22750: 8-amino-7-oxononanoate synthase [K00654; EC 2.3.1.50]
- PC1C4_06590: aminopeptidase [K01372; EC 3.4.22.40]

This pathway is Cornified envelope formation - Paraprevotella clara.
KEGG pathway pclr04382
Class: Organismal Systems > Development and regeneration
